Csa19g022270 targets
Camelina sativa, PlantRegMap

Method: promoter motif matches that lie in conserved elements or pass the FunTFBS conservation filter

Targets with a functional binding site (FunTFBS) (46):
Csa01g007820, Csa01g017170, Csa02g011510, Csa02g029570, Csa02g065730, Csa02g065740, Csa03g002490, Csa03g025540, Csa03g060530, Csa05g005830, Csa05g020620, Csa05g083130, Csa06g048690, Csa06g048700, Csa06g050780, Csa08g024230, Csa08g056510, Csa09g095210, Csa10g003940, Csa10g012350, Csa10g017970, Csa10g019610, Csa10g028950, Csa10g033770, Csa11g043330,
Csa11g092890, Csa11g093770, Csa11g093780, Csa12g004200, Csa12g029250, Csa12g065930, Csa13g034380, Csa13g052390, Csa13g054950, Csa14g002510, Csa14g048700, Csa14g054280, Csa15g008450, Csa16g045460, Csa17g015210, Csa18g030010, Csa18g033210, Csa18g033220, Csa19g001190, Csa19g010480, Csa19g035920
